Pathway: Valine, leucine and isoleucine biosynthesis - Anopheles stephensi (Asian malaria mosquito)
KEGG pathway aste00290
Organism: Anopheles stephensi (Asian malaria mosquito) (Eukaryotes > Animals > Insects > Diptera)
Projected from a reference pathway through KEGG orthologs, so not all of it need apply to this organism.
Class: Metabolism > Amino acid metabolism

## Reactions
3-Methyl-2-oxobutanoic acid => L-Valine. L-Valine + 2-Oxoglutarate <=> 3-Methyl-2-oxobutanoic acid + L-Glutamate (R01214, EC 2.6.1.42). Catalysed by branched-chain amino acid aminotransferase: Bcat (118516532).
(S)-3-Methyl-2-oxopentanoic acid => L-Isoleucine. L-Isoleucine + 2-Oxoglutarate <=> (S)-3-Methyl-2-oxopentanoic acid + L-Glutamate (R02199, EC 2.6.1.42). Catalysed by branched-chain amino acid aminotransferase: Bcat.
L-Threonine => 2-Oxobutanoate. L-Threonine <=> 2-Oxobutanoate + Ammonia (R00996, EC 4.3.1.19). Catalysed by threonine dehydratase: 118507153.
L-Leucine <=> 4-Methyl-2-oxopentanoate. L-Leucine + 2-Oxoglutarate <=> 4-Methyl-2-oxopentanoate + L-Glutamate (R01090, EC 2.6.1.42). Catalysed by branched-chain amino acid aminotransferase: Bcat.
